Organism: Sphingobacterium allocomposti. Proteins placed by automatic annotation (unreviewed entries).

Sub-pathway: lipid IV(A) from (3R)-3-hydroxytetradecanoyl-[acyl-carrier-protein] and UDP-N-acetyl-alpha-D-glucosamine
Step 2 of 6: UDP-3-O-acyl-N-acetylglucosamine deacetylase (EC 3.5.1.108); 3-hydroxyacyl-[acyl-carrier-protein] dehydratase (EC 4.2.1.59). Genes: lpxC (BC792_12629, A0A5S5D3R7)
  a UDP-3-O-[(3R)-3-hydroxyacyl]-N-acetyl-alpha-D-glucosamine + H2O = a UDP-3-O-[(3R)-3-hydroxyacyl]-alpha-D-glucosamine + acetate [RHEA:67816]
  a (3R)-hydroxyacyl-[ACP] = a (2E)-enoyl-[ACP] + H2O [RHEA:13097]
Step 6 of 6: tetraacyldisaccharide 4'-kinase (EC 2.7.1.130). Genes: lpxK (BC792_12926, A0A5S5CYG6)
  a lipid A disaccharide + ATP = a lipid IVA + ADP + H(+) [RHEA:67840]

Pathway: lipid IV(A) biosynthesis (glycolipid biosynthesis) in Sphingobacterium allocomposti.
